Polypeptide chain elongation in Mycolicibacterium rutilum

Class: Protein biosynthesis. Proteins placed by automatic annotation (unreviewed entries).

Other members. Genes: efp (SAMN04489835_4530, A0A1H6LBV5)
